A KEGG organism pathway
Organism: Bactrocera oleae (olive fruit fly) (Eukaryotes > Animals > Insects > Diptera)
Genes are placed on KEGG's reference pathway by orthology. The organism may not use every step.

## Reaction sequence 1 (genes listed for only part of it)
Step 1: D-Ribulose 1,5-bisphosphate => 2-Phosphoglycolate + 3-Phospho-D-glycerate. Reaction R03140. No gene is listed for this step.
Step 2: 2-Phosphoglycolate => Glycolate. 2-Phosphoglycolate + H2O <=> Glycolate + Orthophosphate (R01334, EC 3.1.3.18). Catalysed by phosphoglycolate phosphatase: 106616342, 106616352, 106616360.
Step 3: Glycolate + Oxygen <=> Glyoxylate + Hydrogen peroxide (R00475, EC 1.1.3.15). Catalysed by (S)-2-hydroxy-acid oxidase: Hao (106618141).
Step 4: Hydrogen peroxide => Oxygen. 2 Hydrogen peroxide <=> Oxygen + 2 H2O (R00009, EC 1.11.1.6). Catalysed by catalase: 106620707.
Step 5: From the product of step 3: Glyoxylate + L-Glutamate => 2-Oxoglutarate + Glycine. Glycine + 2-Oxoglutarate <=> Glyoxylate + L-Glutamate (R00372, EC 2.6.1.44). Catalysed by alanine-glyoxylate transaminase / (R)-3-amino-2-methylpropionate-pyruvate transaminase: 106623603; alanine-glyoxylate transaminase / serine-glyoxylate transaminase / serine-pyruvate transaminase: Agxt (106616426).
* Alternative to step 5: Glyoxylate => Glycine. L-Alanine + Glyoxylate <=> Pyruvate + Glycine (R00369, EC 2.6.1.44). Catalysed by alanine-glyoxylate transaminase / (R)-3-amino-2-methylpropionate-pyruvate transaminase: 106623603; alanine-glyoxylate transaminase / serine-glyoxylate transaminase / serine-pyruvate transaminase: Agxt.
Step 6: Glycine => L-Serine. 5,10-Methylenetetrahydrofolate + Glycine + H2O <=> Tetrahydrofolate + L-Serine (R00945, EC 2.1.2.1). Catalysed by glycine hydroxymethyltransferase: Shmt (106623780).
Step 7: L-Serine + Glyoxylate <=> Hydroxypyruvate + Glycine (R00588, EC 2.6.1.45). Catalysed by alanine-glyoxylate transaminase / serine-glyoxylate transaminase / serine-pyruvate transaminase: Agxt.
Step 8: Hydroxypyruvate => D-Glycerate. D-Glycerate + NAD+ <=> Hydroxypyruvate + NADH + H+ (R01388, EC 1.1.1.81). Catalysed by glyoxylate/hydroxypyruvate reductase: 106627752. Alternatively: D-Glycerate + NADP+ <=> Hydroxypyruvate + NADPH + H+ (R01392, EC 1.1.1.79, 1.1.1.81). Catalysed by glyoxylate/hydroxypyruvate reductase: 106627752.
Step 9: D-Glycerate => 3-Phospho-D-glycerate. Reaction R01514. No gene is listed for this step.
Step 10: From the product of step 7: Glycine => Ammonia. Glycine + Tetrahydrofolate + NAD+ <=> 5,10-Methylenetetrahydrofolate + Ammonia + CO2 + NADH + H+ (R01221, EC 1.4.1.27). Catalysed by glycine cleavage system P protein (glycine dehydrogenase): 106623396; dihydrolipoyl dehydrogenase: 106616341; glycine cleavage system T protein (aminomethyltransferase): 106621196; glycine cleavage system H protein: ppl (106627397).

## Reaction sequence 2 (genes listed for only part of it)
Step 1: Acetyl-CoA + Oxaloacetate <=> Citrate. Citrate + CoA <=> Acetyl-CoA + H2O + Oxaloacetate (R00351, EC 2.3.3.1). Catalysed by citrate synthase: kdn (106615101), 106627246.
Step 2: Citrate <=> cis-Aconitate. Citrate <=> cis-Aconitate + H2O (R01325, EC 4.2.1.3). Catalysed by aconitate hydratase: 106617264, mAcon1 (106618849).
Step 3: cis-Aconitate <=> Isocitrate. Isocitrate <=> cis-Aconitate + H2O (R01900, EC 4.2.1.3). Catalysed by aconitate hydratase: 106617264, mAcon1.
Step 4: Isocitrate => Glyoxylate. Reaction R00479. No gene is listed for this step.
Step 5: Acetyl-CoA + Glyoxylate => (S)-Malate. Reaction R00472 or R00473 then R10612. No gene is listed for this step.
Step 6: (S)-Malate <=> Oxaloacetate. (S)-Malate + NAD+ <=> Oxaloacetate + NADH + H+ (R00342, EC 1.1.1.37). Catalysed by malate dehydrogenase: Mdh1 (106617352), 138856128; malate dehydrogenase: Mdh2 (106616559), 106621804, 106623902.

## Further reactions
* Acetyl-CoA => Acetoacetyl-CoA. 2 Acetyl-CoA <=> CoA + Acetoacetyl-CoA (R00238, EC 2.3.1.9). Catalysed by acetyl-CoA C-acetyltransferase: 106616184, Acat2 (106621667), Acat1 (106626944).
* Glycolate <=> Glyoxylate. Glycolate + NADP+ <=> Glyoxylate + NADPH + H+ (R00465, EC 1.1.1.79). Catalysed by glyoxylate/hydroxypyruvate reductase: 106627752.
* L-Glutamate => L-Glutamine. ATP + L-Glutamate + Ammonia <=> ADP + Orthophosphate + L-Glutamine (R00253, EC 6.3.1.2). Catalysed by glutamine synthetase: Gs1 (106615037), Gs2 (106616329), 138856298.
* D-Glycerate => 2-Phospho-D-glycerate. D-Glycerate + ATP <=> 2-Phospho-D-glycerate + ADP (R08572, EC 2.7.1.165). Catalysed by glycerate 2-kinase: 106619393.
* Acetate => Acetyl-CoA. ATP + Acetate + CoA <=> AMP + Diphosphate + Acetyl-CoA (R00235, EC 6.2.1.1). Catalysed by acetyl-CoA synthetase: AcCoAS (106627476).
* N-Formylderivatives => Formate. L-Formylkynurenine + H2O <=> Formate + L-Kynurenine (R01959, EC 3.5.1.9). Catalysed by arylformamidase: KFase (106615230).

Name of this pathway: Glyoxylate and dicarboxylate metabolism - Bactrocera oleae (olive fruit fly)
KEGG pathway bod00630
Class: Metabolism > Carbohydrate metabolism

## Modules complete in this genome
* Glycine cleavage system (M00621)
